Organism: Actinobacillus porcitonsillarum. Proteins placed by automatic annotation (unreviewed entries).

Sub-pathway: 7,8-diaminononanoate from 8-amino-7-oxononanoate (SAM route)
Step 1 of 1: adenosylmethionine--8-amino-7-oxononanoate transaminase (EC 2.6.1.62). Genes: bioA (DDU33_01625, A0A2U8FH23)
  (8S)-8-amino-7-oxononanoate + S-adenosyl-L-methionine = S-adenosyl-4-methylsulfanyl-2-oxobutanoate + (7R,8S)-7,8-diammoniononanoate [RHEA:16861]

Sub-pathway: biotin from 7,8-diaminononanoate
Step 1 of 2: dethiobiotin synthase (EC 6.3.3.3). Genes: bioD (DDU33_08490, A0A2U8FKK3)
  (7R,8S)-7,8-diammoniononanoate + CO2 + ATP = (4R,5S)-dethiobiotin + ADP + phosphate + 3 H(+) [RHEA:15805]
Step 1 of 2: dethiobiotin synthase (EC 6.3.3.3). Genes: bioD (DDU33_01605, A0A2U8FH84)
  (7R,8S)-7,8-diammoniononanoate + CO2 + ATP = (4R,5S)-dethiobiotin + ADP + phosphate + 3 H(+) [RHEA:15805]
  (7R,8S)-8-amino-7-(carboxyamino)nonanoate + ATP = (4R,5S)-dethiobiotin + ADP + phosphate + H(+) [RHEA:63684]
Step 2 of 2: biotin synthase (EC 2.8.1.6). Genes: bioB (DDU33_01460, A0A2U8FGZ3)
  (4R,5S)-dethiobiotin + (sulfur carrier)-SH + 2 reduced [2Fe-2S]-[ferredoxin] + 2 S-adenosyl-L-methionine = (sulfur carrier)-H + biotin + 2 5'-deoxyadenosine + 2 L-methionine + 2 oxidized [2Fe-2S]-[ferredoxin] [RHEA:22060]

Not placed at a step:
Member: malonyl-[acyl-carrier protein] O-methyltransferase (EC 2.1.1.197). Genes: bioC (DDU33_01610, A0A2U8FH37)
  malonyl-[ACP] + S-adenosyl-L-methionine = malonyl-[ACP] methyl ester + S-adenosyl-L-homocysteine [RHEA:17105]

Pathway: biotin biosynthesis (cofactor biosynthesis) in Actinobacillus porcitonsillarum.
